A KEGG organism pathway
Organism: Mycolicibacterium chubuense (Prokaryotes > Bacteria > Actinomycetota > Mycolicibacterium)
The steps and any description are KEGG's general ones. This genome's genes are matched to them by orthology.

Genes:
* Mycch_1434: molecular chaperone of HSP90 family [K04079]
* Mycch_0254: molecular chaperone (small heat shock protein) [K13993]
* Mycch_0998: molecular chaperone (small heat shock protein) [K13993]
* Mycch_4327: molecular chaperone (small heat shock protein) [K13993]

The pathway described above: Protein processing in endoplasmic reticulum - Mycolicibacterium chubuense
KEGG pathway mcb04141
Class: Genetic Information Processing > Folding, sorting and degradation

The endoplasmic reticulum (ER) is a subcellular organelle where proteins are folded with the help of lumenal chaperones. Newly synthesized peptides enter the ER via the sec61 pore and are glycosylated. Correctly folded proteins are packaged into transport vesicles that shuttle them to the Golgi complex. Misfolded proteins are retained within the ER lumen in complex with molecular chaperones. Proteins that are terminally misfolded bind to BiP and are directed toward degradation through the proteasome in a process called ER-associated degradation (ERAD). Accumulation of misfolded proteins in the ER causes ER stress and activates a signaling pathway called the unfolded protein response (UPR). In certain severe situations, however, the protective mechanisms activated by the UPR are not sufficient to restore normal ER function and cells die by apoptosis.
